Organism: Trichodelitschia bisporula. Proteins placed by automatic annotation (unreviewed entries).

Sub-pathway: succinate from succinyl-CoA (ligase route)
Step 1 of 1: succinate--CoA ligase (ADP-forming) (EC 6.2.1.5). Genes: EJ06DRAFT_524978 (A0A6G1HJM6), EJ06DRAFT_504321 (A0A6G1I9E9)
  succinate + ATP + CoA = succinyl-CoA + ADP + phosphate [RHEA:17661]

Sub-pathway: fumarate from succinate (eukaryal route)
Step 1 of 1: succinate dehydrogenase (EC 1.3.5.1). Genes: EJ06DRAFT_533196 (A0A6G1HP23), EJ06DRAFT_535124 (A0A6G1I9X3), EJ06DRAFT_486497 (A0A6G1IBQ0)
  a quinone + succinate = fumarate + a quinol [RHEA:40523]

Pathway: tricarboxylic acid cycle (carbohydrate metabolism) in Trichodelitschia bisporula.
